# Chromatin organisation > post-translational histone modification > histone phosphorylation > protein kinase (Haspin)

Organism: Brassica oleracea
Source: MapMan bin assignment (PLAZA 5.0)

Genes assigned to this bin (1):
- BolC8t48922H

Identifier: 12.3.5.3
Parent bin: Chromatin organisation > post-translational histone modification > histone phosphorylation
